MapMan bin: External stimuli response > carbon dioxide > sensing and signalling
Species: Spirodela polyrhiza
Database: MapMan bin assignment (PLAZA 5.0)
Identifier: 26.2.1
Parent bin: External stimuli response > carbon dioxide
Child terms with annotated genes: External stimuli response > carbon dioxide > sensing and signalling > bicarbonate signal transducer (RHC1) (1); External stimuli response > carbon dioxide > sensing and signalling > signal transducer kinase (CBC) (2)

External stimuli response > carbon dioxide > sensing and signalling > bicarbonate signal transducer (RHC1) (1):
Spipo1G0093700

External stimuli response > carbon dioxide > sensing and signalling > signal transducer kinase (CBC) (2):
- Spipo18G0020600
- Spipo19G0019000
